MapMan bin: Chromatin organisation > post-translational histone modification > histone methylation > JmjC-domain histone demethylase activities > histone demethylase (PKDM9)
Species: Beta vulgaris subsp. vulgaris
Database: MapMan bin assignment (MapMan store resource 534)
Identifier: 12.3.1.4.7
Parent bin: Chromatin organisation > post-translational histone modification > histone methylation > JmjC-domain histone demethylase activities

Genes assigned to this bin (2):
- bv6_156070_styp
- bv_008490_cjwm
